Pathway: Glycosphingolipid biosynthesis - globo and isoglobo series - Bombus bifarius (two-form bumblebee)
KEGG pathway bbif00603
Organism: Bombus bifarius (two-form bumblebee) (Eukaryotes > Animals > Insects > Hymenoptera)
The steps and any description are KEGG's general ones. This genome's genes are matched to them by orthology.
Class: Metabolism > Glycan biosynthesis and metabolism

Reactions
* Lactosylceramide => Globotriaosylceramide. UDP-D-galactose + Lactosylceramide <=> UDP + Globotriaosylceramide (R05960, EC 2.4.1.228). Catalysed by lactosylceramide 4-alpha-galactosyltransferase: 117204463.
* Globoside => Globotriaosylceramide. H2O + Globoside <=> N-Acetyl-D-galactosamine + Globotriaosylceramide (R05963, EC 3.2.1.52). Catalysed by hexosaminidase: 117204658, Hexo1 (117207733).
* Galactosylgloboside => Globo-H. GDP-L-fucose + Galactosylgloboside <=> GDP + Globo-H (R05968, EC 2.4.1.69). Catalysed by galactoside 2-L-fucosyltransferase 1/2: 117205737.
* Forssman antigen => Globoside. H2O + Forssman antigen <=> N-Acetyl-D-galactosamine + Globoside (R05966, EC 3.2.1.49). Catalysed by alpha-N-acetylgalactosaminidase: 117207441.
* Globoside => IV4-alpha-Gal-Gb4Cer. UDP-D-galactose + Globoside <=> UDP + IV4-alpha-Gal-Gb4Cer (R11376, EC 2.4.1.228). Catalysed by lactosylceramide 4-alpha-galactosyltransferase: 117204463.
* NORint => NOR2 antigen. UDP-D-galactose + NORint <=> UDP + NOR2 antigen (R11377, EC 2.4.1.228). Catalysed by lactosylceramide 4-alpha-galactosyltransferase: 117204463.
